Glutathione metabolism in Nematocida ausubeli

Class: Sulfur metabolism. Proteins placed by automatic annotation (unreviewed entries).

Member: gamma-glutamyltransferase (EC 2.3.2.2); glutathione gamma-glutamate hydrolase (EC 3.4.19.13). Genes: NESG_00475 (A0A086J5H9)
  an N-terminal (5-L-glutamyl)-[peptide] + an alpha-amino acid = 5-L-glutamyl amino acid + an N-terminal L-alpha-aminoacyl-[peptide] [RHEA:23904]
  an S-substituted glutathione + H2O = an S-substituted L-cysteinylglycine + L-glutamate [RHEA:59468]
  glutathione + H2O = L-cysteinylglycine + L-glutamate [RHEA:28807]
